Clusters of the STRING functional association network
Organism: Brochothrix thermosphacta
Each line gives the genes, then the name.

plsC, plsY, plsX, tagD, gpsA -> Phospholipid metabolism, and Cytidylyltransferase activity
ODJ60529.1, miaA, ODJ60191.1, parC, parE, ODJ57822.1, ODJ57823.1 -> Mixed, incl. Phosphoric diester hydrolase activity, and DNA topoisomerase, type IIA-like domain superfamily
rpsB, rpsF, rpsJ, rpsE, rpsK -> Small ribosomal subunit, and Ribosome
ODJ59935.1, ODJ58589.1, mgfK, whiA, ODJ57886.1 -> Mixed, incl. LytR_cpsA_psr family, and Regulation of sporulation
bacA, era, ODJ57698.1, rnrY, ODJ57734.1, ODJ57700.1, ODJ57701.1, yqfA, ODJ57703.1, yqeY, rsmE, prmA -> Mixed, incl. K Homology domain, and Antibiotic resistance
bacA, era, ODJ57698.1, rnrY, ODJ57734.1, ODJ57700.1 -> Mixed, incl. K Homology domain, and Antibiotic resistance
ODJ57701.1, yqfA, ODJ57703.1, yqeY, rsmE, prmA -> Mixed, incl. Aspartyl/glutamyl-tRNA amidotransferase subunit B-like, and Protein alkylation
ODJ59474.1, ODJ59475.1, ODJ59477.1, hemQ, hemH, hemG, ODJ59480.1, ctaA, ctaB, hemL, hemE, hemA, hemC, hemB, ODJ60091.1, ODJ58565.1, qoxD, qoxC, qoxB, qoxA, gyrA, gyrB, recF, ODJ58573.1, ODJ58574.1, ODJ58575.1, ODJ58893.1 -> Mixed, incl. Heme metabolic process, and Cytochrome-c oxidase activity
ODJ59474.1, ODJ59475.1, ODJ59477.1, hemQ, hemH, hemG, ODJ59480.1, hemL, hemE, hemA, hemC, hemB, ODJ60091.1, ODJ58893.1 -> Heme metabolic process, and Cytochrome-c oxidase activity
ODJ59474.1, ODJ59475.1, ODJ59477.1, hemQ, hemH, hemG, ODJ58893.1 -> Heme metabolic process, and Cytochrome-c oxidase activity
hemL, hemE, hemA, hemC, hemB, ODJ60091.1 -> Protoporphyrinogen IX metabolic process
ctaA, ctaB, ODJ58565.1, qoxD, qoxC, qoxB, qoxA, gyrA, gyrB, recF, ODJ58573.1, ODJ58574.1, ODJ58575.1 -> Oxidative phosphorylation, and DNA topoisomerase, type IIA-like domain superfamily
ctaA, ctaB, qoxD, qoxC, qoxB, qoxA -> Cytochrome-c oxidase activity, and Heme biosynthesis
gyrA, gyrB, recF, ODJ58573.1, ODJ58574.1 -> DNA topoisomerase, type IIA-like domain superfamily, and RecF/RecN/SMC, N-terminal
ODJ59490.1, ODJ59491.1, ODJ59492.1, ODJ59493.1, ODJ60488.1, ODJ59738.1, cspD, ODJ59773.1, aseR, arsF, arsC, ODJ59821.1, ODJ59822.1, ykrA, ODJ60012.1, ODJ60013.1, ODJ60077.1, BFR44_03390, exp, ODJ60118.1, ODJ60119.1, ODJ60185.1, ODJ60360.1, ODJ60401.1, csoR, ODJ60403.1, ODJ58525.1, czrA, ODJ58886.1, cadA, ODJ58138.1, ODJ58140.1, ODJ58250.1, ODJ58251.1, ODJ58252.1, ODJ58253.1, ODJ58254.1, ODJ58255.1, nhaK, ODJ58275.1, fruR, ODJ58288.1, ODJ58409.1, ODJ58326.1, ODJ58359.1, ODJ58360.1, copZ, ODJ57803.1, ODJ57875.1, yqgX -> Mixed, incl. ATPase-coupled transmembrane transporter activity, and Phosphatase activity
ODJ59490.1, ODJ59491.1, ODJ59492.1, ODJ59493.1, ODJ60488.1, ODJ59738.1, cspD, ODJ59821.1, ODJ59822.1, ykrA, ODJ60012.1, ODJ60013.1, ODJ60077.1, BFR44_03390, exp, ODJ60118.1, ODJ60119.1, ODJ60185.1, ODJ60360.1, ODJ58525.1, ODJ58886.1, ODJ58138.1, ODJ58140.1, ODJ58250.1, ODJ58251.1, ODJ58252.1, ODJ58253.1, ODJ58254.1, ODJ58255.1, nhaK, ODJ58275.1, fruR, ODJ58288.1, ODJ58409.1, ODJ58326.1, ODJ57875.1, yqgX -> Mixed, incl. Mtb iron assimilation by chelation, and Phosphatase activity
ODJ59490.1, ODJ59491.1, ODJ59492.1, ODJ59493.1, ODJ60488.1, ODJ59738.1, cspD, ODJ59821.1, ODJ59822.1, ykrA, ODJ60012.1, ODJ60013.1, ODJ60077.1, BFR44_03390, exp, ODJ60118.1, ODJ60119.1, ODJ60185.1, ODJ60360.1, ODJ58525.1, ODJ58138.1, ODJ58140.1, nhaK, ODJ58275.1, fruR, ODJ58326.1, ODJ57875.1, yqgX -> Mixed, incl. Mtb iron assimilation by chelation, and Peptidyl-proline modification
ODJ59490.1, ODJ59491.1, ODJ59492.1, ODJ59493.1, ODJ60488.1, ODJ59821.1, ODJ59822.1, ykrA, ODJ60012.1, ODJ60013.1, ODJ60077.1, BFR44_03390, exp, ODJ60118.1, ODJ60119.1, ODJ60185.1, ODJ60360.1, ODJ58525.1, ODJ58138.1, ODJ58140.1, nhaK, ODJ57875.1, yqgX -> Mixed, incl. Mtb iron assimilation by chelation, and Peptidyl-proline modification
ODJ59821.1, ODJ59822.1, ykrA, ODJ60012.1, ODJ60013.1, ODJ60077.1, BFR44_03390, exp, ODJ60118.1, ODJ60119.1, ODJ60185.1, ODJ60360.1, ODJ58525.1, ODJ58138.1, ODJ58140.1, nhaK, ODJ57875.1, yqgX -> Mixed, incl. Mtb iron assimilation by chelation, and Peptidyl-proline modification
ykrA, ODJ60077.1, BFR44_03390, exp, ODJ60118.1, ODJ60119.1, ODJ60185.1, ODJ60360.1, ODJ58138.1, ODJ58140.1, nhaK, ODJ57875.1 -> Mixed, incl. Peptidyl-proline modification, and Mtb iron assimilation by chelation
ykrA, ODJ60185.1, ODJ60360.1, ODJ58138.1, ODJ58140.1, ODJ57875.1 -> Mixed, incl. Peptidyl-proline modification, and CoA-ligase activity
ODJ60077.1, BFR44_03390, exp, ODJ60118.1, ODJ60119.1, nhaK -> Mixed, incl. Mtb iron assimilation by chelation, and Cation/H+ exchanger
ODJ59490.1, ODJ59491.1, ODJ59492.1, ODJ59493.1, ODJ60488.1 -> Mtb iron assimilation by chelation, and RpiR-like, SIS domain
ODJ59738.1, cspD, ODJ58275.1, fruR, ODJ58326.1 -> Mixed, incl. Diacylglycerol/lipid kinase, and Transporter associated domain
ODJ58250.1, ODJ58251.1, ODJ58252.1, ODJ58253.1, ODJ58254.1 -> Mixed, incl. Ferritin-like superfamily, and Knr4/Smi1-like domain superfamily
ODJ59773.1, aseR, arsF, arsC, ODJ60401.1, csoR, ODJ60403.1, czrA, cadA, ODJ58359.1, ODJ58360.1, copZ, ODJ57803.1 -> Mixed, incl. P-type ATPase, subfamily IB, and HTH ArsR-type DNA-binding domain
czrA, cadA, ODJ58359.1, ODJ58360.1, copZ, ODJ57803.1 -> P-type ATPase, subfamily IB, and TM2 domain
ODJ59571.1, yhaJ, ODJ59573.1, hinT, ODJ60492.1, ODJ59575.1, ODJ59579.1, spxA, mecA, ODJ59607.1, ODJ59613.1, ODJ60495.1, ODJ59666.1, ylaN, ODJ59711.1, rnyF, ylbG, rsmD, coaD, ODJ59716.1, ODJ60501.1, rnjA, rnpZA, ODJ59842.1, ODJ59852.1, ODJ60096.1, rnjB, rnyA, ODJ60323.1, gpsB, recU, ODJ60465.1, dnaH, ODJ58132.1, ODJ58191.1, ODJ58192.1, nrdR, coaE, mutM, ODJ58207.1, ODJ58208.1, ykvY, ltaSB, rpoE, ODJ57814.1, ODJ57588.1, ODJ57600.1, ODJ57601.1, ODJ57602.1, ODJ57730.1, alaS, ODJ57645.1, ydgI, ODJ57647.1, ODJ57648.1, recD2, ODJ57650.1, ODJ57660.1, ODJ57661.1, ODJ57680.1 -> Mostly uncharacterized, incl. Establishment of competence for transformation, and Tetratricopeptide repeat
ODJ59571.1, yhaJ, ODJ59573.1, hinT, ODJ60492.1, ODJ59575.1, ODJ59579.1, spxA, mecA, ODJ59607.1, ODJ59613.1, ODJ60495.1, ODJ59666.1, ylaN, ODJ59711.1, rnyF, ylbG, rsmD, coaD, ODJ59716.1, ODJ60501.1, ODJ59842.1, ODJ59852.1, ODJ60096.1, rnyA, ODJ60323.1, gpsB, recU, ODJ60465.1, dnaH, ODJ58132.1, ODJ58191.1, ODJ58192.1, nrdR, coaE, mutM, ODJ58207.1, ODJ58208.1, ykvY, ltaSB, rpoE, ODJ57588.1, ODJ57600.1, ODJ57601.1, ODJ57602.1, ODJ57730.1, ODJ57660.1, ODJ57661.1, ODJ57680.1 -> Mostly uncharacterized, incl. Establishment of competence for transformation, and Primosome complex
ODJ59571.1, yhaJ, ODJ59573.1, hinT, ODJ60492.1, ODJ59575.1, ODJ59579.1, spxA, mecA, ODJ59607.1, ODJ59613.1, ODJ60495.1, ODJ59666.1, ylaN, rnyF, ODJ60501.1, ODJ59842.1, ODJ59852.1, ODJ60096.1, rnyA, ODJ60323.1, gpsB, recU, ODJ60465.1, dnaH, ODJ58132.1, ODJ58191.1, ODJ58192.1, nrdR, coaE, mutM, ltaSB, rpoE, ODJ57588.1, ODJ57600.1, ODJ57601.1, ODJ57602.1, ODJ57730.1, ODJ57660.1, ODJ57661.1, ODJ57680.1 -> Mixed, incl. Establishment of competence for transformation, and Primosome complex
ODJ59579.1, spxA, mecA, ODJ59607.1, ODJ59613.1, ODJ60495.1, ODJ59666.1, ylaN, rnyF, ODJ60501.1, ODJ59842.1, ODJ59852.1, ODJ60096.1, rnyA, ODJ60323.1, gpsB, recU, ODJ60465.1, dnaH, ODJ58132.1, ODJ58191.1, ODJ58192.1, nrdR, coaE, mutM, ltaSB, rpoE, ODJ57588.1, ODJ57600.1, ODJ57601.1, ODJ57602.1, ODJ57730.1, ODJ57660.1, ODJ57661.1, ODJ57680.1 -> Mixed, incl. Establishment of competence for transformation, and Primosome complex
ODJ59579.1, spxA, ODJ59607.1, ODJ59613.1, ODJ60495.1, ODJ59666.1, ylaN, rnyF, ODJ60501.1, ODJ59842.1, ODJ60096.1, rnyA, ODJ60323.1, gpsB, recU, ODJ58132.1, ltaSB, ODJ57588.1, ODJ57730.1, ODJ57660.1, ODJ57661.1, ODJ57680.1 -> Mixed, incl. Establishment of competence for transformation, and Thioredoxin-like superfamily
spxA, ODJ59607.1, ODJ59613.1, ODJ60495.1, ODJ59666.1, ODJ60501.1, ODJ59842.1, ODJ60096.1, gpsB, recU, ODJ58132.1, ltaSB, ODJ57730.1, ODJ57660.1, ODJ57661.1, ODJ57680.1 -> Mostly uncharacterized, incl. Thioredoxin-like superfamily, and Sulfatase
spxA, ODJ59607.1, ODJ59613.1, ODJ60495.1, ODJ59666.1, ODJ60501.1, ODJ60096.1, gpsB, recU, ODJ58132.1 -> Mixed, incl. DivIVA family, and Restriction endonuclease type II-like
ODJ60501.1, ODJ60096.1, gpsB, recU, ODJ58132.1 -> Mixed, incl. DivIVA family, and Restriction endonuclease type II-like
ODJ59842.1, ltaSB, ODJ57730.1, ODJ57660.1, ODJ57661.1, ODJ57680.1 -> Mixed, incl. Sulfatase, and IDEAL domain
ODJ59579.1, ylaN, rnyF, rnyA, ODJ60323.1, ODJ57588.1 -> Mixed, incl. YheA/YmcA-like domain superfamily, and NUDIX hydrolase
ODJ58191.1, ODJ58192.1, nrdR, coaE, mutM -> Primosome complex, and Zinc finger, FPG/IleRS-type
ODJ59571.1, yhaJ, ODJ59573.1, hinT, ODJ60492.1, ODJ59575.1 -> Mixed, incl. YtxH-like protein, and Trigger factor/SurA domain superfamily
ODJ59711.1, ylbG, rsmD, coaD, ODJ59716.1 -> Mixed, incl. Protein catabolic process, and Coenzyme A biosynthesis
